L-phenylalanine biosynthesis in Kibdelosporangium aridum

Class: Amino-acid biosynthesis. Proteins placed by automatic annotation (unreviewed entries).

Sub-pathway: phenylpyruvate from prephenate
Step 1 of 1: prephenate dehydratase (EC 4.2.1.51). Genes: pheA (SAMN05661093_03418, A0A1W2DIC2)
  prephenate + H(+) = 3-phenylpyruvate + CO2 + H2O [RHEA:21648]
